A KEGG organism pathway
Organism: Tessaracoccus defluvii (Prokaryotes > Bacteria > Actinomycetota > Tessaracoccus)
The steps and any description are KEGG's general ones. This genome's genes are matched to them by orthology.

Reactions:
UDP-N-acetyl-D-glucosamine + di-trans,poly-cis-Undecaprenyl phosphate => N-Acetyl-alpha-D-glucosaminyl-diphospho-ditrans,octacis-undecaprenol. UDP-N-acetyl-D-glucosamine + di-trans,poly-cis-Undecaprenyl phosphate <=> N-Acetyl-alpha-D-glucosaminyl-diphospho-ditrans,octacis-undecaprenol + UMP (R12859, EC 2.7.8.33). Catalysed by UDP-GlcNAc:undecaprenyl-phosphate/decaprenyl-phosphate GlcNAc-1-phosphate transferase: H9L22_04575.
UDP-D-glucose + 1,2-Diacyl-sn-glycerol => alpha-Glc-DAG. UDP-D-glucose + 1,2-Diacyl-sn-glycerol <=> UDP + alpha-Glc-DAG (R12902, EC 2.4.1.337). Catalysed by 1,2-diacylglycerol 3-alpha-glucosyltransferase: H9L22_05890, H9L22_15370, H9L22_16430.

The pathway described above: Teichoic acid biosynthesis - Tessaracoccus defluvii
KEGG pathway tdf00552
Class: Metabolism > Glycan biosynthesis and metabolism

Teichoic acids (TAs) are a class of cell surface glycopolymers found in the cell wall of Gram-positive bacteria. They are anionic polymers consisting of glycerol phosphate (GroP) or ribitol phosphate (RboP) repeat units linked by phosphodiester bonds. There are two types of teichoic acids: wall teichoic acid (WTA), which is attached to peptidoglycan by a disaccharide linkage unit, and lipoteichoic acid (LTA), which is attached to the plasma membrane by the Glc-DAG anchor. The repat units of both WTA and LTA may further be modified by glycosyl residues and/or D-alanine esters, generating structural variations.
